Organism: Glycine soja. Proteins placed by automatic annotation (unreviewed entries).

Other members. Genes: D0Y65_035766 (A0A0B2NZT3), D0Y65_035837 (A0A0B2PHS7), D0Y65_022556 (A0A0B2PNF5), D0Y65_050390 (A0A0B2RBM3), D0Y65_003893 (A0A0B2RD35), D0Y65_048639 (A0A0B2SAE4), D0Y65_015899 (A0A0B2STK7), D0Y65_050286 (A0A0B2SWB7), D0Y65_051648 (A0A445FH56), D0Y65_048086 (A0A445FRN5), D0Y65_049255 (A0A445FWA6), D0Y65_049525 (A0A445FXI7), D0Y65_049662 (A0A445FY21), D0Y65_044471 (A0A445G074), D0Y65_045225 (A0A445G3U4), D0Y65_040696 (A0A445GSI5), D0Y65_037316 (A0A445GZU5), D0Y65_037501 (A0A445H124), D0Y65_034273 (A0A445HPR9), D0Y65_034964 (A0A445HT58), D0Y65_035091 (A0A445HTG8), D0Y65_032076 (A0A445IBI5), D0Y65_032208 (A0A445IC57), D0Y65_025872 (A0A445IH69), D0Y65_022901 (A0A445IVH7), D0Y65_025365 (A0A445J6L7), D0Y65_025400 (A0A445J6S0), D0Y65_021480 (A0A445JJH4), D0Y65_022195 (A0A445JMJ5), D0Y65_017232 (A0A445JU12), D0Y65_019125 (A0A445K2A5), D0Y65_015274 (A0A445KCE8), D0Y65_010850 (A0A445KH77), D0Y65_011016 (A0A445KI05), D0Y65_009884 (A0A445L0X7), D0Y65_005817 (A0A445L687), D0Y65_007308 (A0A445LC96), D0Y65_005384 (A0A445LVH0)

Pathway: pectin biosynthesis (glycan metabolism) in Glycine soja.
